DUMP biosynthesis in Streptomyces cellostaticus

Class: Pyrimidine metabolism. Proteins placed by automatic annotation (unreviewed entries).

Sub-pathway: dUMP from dCTP
Step 1 of 1: dCTP deaminase (dUMP-forming) (EC 3.5.4.30). Genes: dcd (AQI88_28715, A0A101NHC1)
  dCTP + 2 H2O = dUMP + NH4(+) + diphosphate [RHEA:19205]

Sub-pathway: dUMP from dCTP (dUTP route)
Step 2 of 2: dUTP diphosphatase (EC 3.6.1.23). Genes: dut (AQI88_27000, A0A101NHN5)
  dUTP + H2O = dUMP + diphosphate + H(+) [RHEA:10248]
